Regulon: GSVIVG01025034001 targets
Species: Vitis vinifera
Database: PlantRegMap
Method: promoter scan with the factor's binding motif, no further support

Genes with the motif in their promoter (110):
GSVIVG01034283001, GSVIVG01024748001, GSVIVG01001121001, GSVIVG01013219001, GSVIVG01038745001, GSVIVG01023517001, GSVIVG01037761001, GSVIVG01010045001, GSVIVG01021304001, GSVIVG01022721001, GSVIVG01026122001, GSVIVG01003041001, GSVIVG01023109001, GSVIVG01004896001, GSVIVG01011659001, GSVIVG01000800001, GSVIVG01023108001, GSVIVG01003419001, GSVIVG01037791001, GSVIVG01036149001, GSVIVG01008013001, GSVIVG01015395001, GSVIVG01038248001, GSVIVG01032559001, GSVIVG01009299001,
GSVIVG01030304001, GSVIVG01038023001, GSVIVG01026816001, GSVIVG01036725001, GSVIVG01027609001, GSVIVG01011480001, GSVIVG01038594001, GSVIVG01028641001, GSVIVG01030364001, GSVIVG01036988001, GSVIVG01009515001, GSVIVG01022499001, GSVIVG01014771001, GSVIVG01032097001, GSVIVG01010464001, GSVIVG01034498001, GSVIVG01026232001, GSVIVG01028861001, GSVIVG01015322001, GSVIVG01006642001, GSVIVG01038080001, GSVIVG01000472001, GSVIVG01023340001, GSVIVG01035159001, GSVIVG01029548001,
GSVIVG01025665001, GSVIVG01037210001, GSVIVG01005821001, GSVIVG01008082001, GSVIVG01018937001, GSVIVG01030946001, GSVIVG01034928001, GSVIVG01012932001, GSVIVG01024653001, GSVIVG01007720001, GSVIVG01003766001, GSVIVG01020876001, GSVIVG01002389001, GSVIVG01026000001, GSVIVG01030869001, GSVIVG01010911001, GSVIVG01022517001, GSVIVG01029011001, GSVIVG01008995001, GSVIVG01022206001, GSVIVG01016406001, GSVIVG01024210001, GSVIVG01008005001, GSVIVG01034501001, GSVIVG01006162001,
GSVIVG01008471001, GSVIVG01011588001, GSVIVG01014829001, GSVIVG01003431001, GSVIVG01032096001, GSVIVG01009376001, GSVIVG01034474001, GSVIVG01035134001, GSVIVG01024545001, GSVIVG01000053001, GSVIVG01012823001, GSVIVG01008991001, GSVIVG01013056001, GSVIVG01024587001, GSVIVG01006675001, GSVIVG01030948001, GSVIVG01011881001, GSVIVG01012309001, GSVIVG01035882001, GSVIVG01011869001, GSVIVG01029055001, GSVIVG01012936001, GSVIVG01002273001, GSVIVG01024772001, GSVIVG01031142001,
GSVIVG01011763001, GSVIVG01024723001, GSVIVG01022511001, GSVIVG01001094001, GSVIVG01026121001, GSVIVG01026367001, GSVIVG01027393001, GSVIVG01030362001, GSVIVG01014579001, GSVIVG01032768001
